7,8-dihydroneopterin triphosphate biosynthesis in Bhargavaea ginsengi

Class: Cofactor biosynthesis. Proteins placed by automatic annotation (unreviewed entries).

Sub-pathway: 7,8-dihydroneopterin triphosphate from GTP
Step 1 of 1: GTP cyclohydrolase I (EC 3.5.4.16). Genes: folE (SAMN04488127_0091, A0A1H6SB87)
  GTP + H2O = 7,8-dihydroneopterin 3'-triphosphate + formate + H(+) [RHEA:17473]
